Target: FAM177B
Organism: Homo sapiens
Evidence: text mining, prediction, high-throughput screens or automatic expansion of pathway diagrams; not curated as such by hand
Identifier: A6PVY3
Protein name: Protein FAM177B

Text-mined or predicted regulation:
Transcription factors without a cited paper, each regulates transcription of FAM177B: CTCF, GATA3, STAT1, TAL1 [PAZAR, DoRothEA confidence D]